Organism: Mus musculus
Source: Rat Genome Database disease ontology annotations
Evidence codes: ISO sequence orthology

Genes annotated directly (2):
- Cryba1 (crystallin, beta A1): ISO PMID:21686330; ISO PMID:22665976
- Gja3 (gap junction protein, alpha 3): ISO PMID:15448617

Disease: Cataract, Autosomal Dominant Nuclear
Identifier: DOID:9008035
Parent terms: is a cataract
